Clusters of the STRING functional association network
Organism: Nesiotobacter exalbescens
Each line gives the genes, then the name.

OKL44933.1 (Hypothetical protein); OKL43551.1 (MBL fold metallo-hydrolase); OKL43585.1 (Disulfide bond formation protein DsbA); OKL42716.1 (Disulfide bond formation protein DsbA); OKL42524.1 (Disulfide bond formation protein DsbA) -> Thioredoxin-like fold, and Zn-dependent metallo-hydrolase RNA specificity domain
tuf (Elongation factor Tu); rpsD (30S ribosomal protein S4); rplY (50S ribosomal protein L25/general stress protein Ctc); rpmB (50S ribosomal protein L28); rpmF (50S ribosomal protein L32); rplT (50S ribosomal protein L20); rpmI (50S ribosomal protein L35); rplU (50S ribosomal protein L21); rpmA (50S ribosomal protein L27); OKL44365.1 (30S ribosomal protein S1); rpsO (30S ribosomal protein S15); rpsT (30S ribosomal protein S20); rpsP (30S ribosomal protein S16); rplS (50S ribosomal protein L19); rpmJ (50S ribosomal protein L36); rpsU (30S ribosomal protein S21); rpmE (50S ribosomal protein L31); efp (Elongation factor P); tsf (Elongation factor Ts); rpsB (30S ribosomal protein S2); tig (Trigger factor); rpsI (30S ribosomal protein S9); rplM (50S ribosomal protein L13); rpsF (30S ribosomal protein S6); rpsR (30S ribosomal protein S18); rplI (50S ribosomal protein L9); fusA (Hypothetical protein); rpsG (30S ribosomal protein S7); rpsL (30S ribosomal protein S12); rplL (50S ribosomal protein L7/L12); rplJ (50S ribosomal protein L10); rplA (50S ribosomal protein L1); rpsJ (Elongation factor Tu); rplC (50S ribosomal protein L3); rplD (50S ribosomal protein L4); rplW (50S ribosomal protein L23); rplB (50S ribosomal protein L2); rpsS (30S ribosomal protein S19); rplV (50S ribosomal protein L22); rpsC (30S ribosomal protein S3); rplP (50S ribosomal protein L16); rpmC (50S ribosomal protein L29); rpsQ (30S ribosomal protein S17); rplN (50S ribosomal protein L14); rplX (50S ribosomal protein L24); rplE (50S ribosomal protein L5); rpsN (30S ribosomal protein S14); rpsH (30S ribosomal protein S8); rplF (50S ribosomal protein L6); rplR (50S ribosomal protein L18); rpsE (30S ribosomal protein S5); rpmD (50S ribosomal protein L30); rplO (50S ribosomal protein L15); rpsM (30S ribosomal protein S13); rpsK (30S ribosomal protein S11); rplQ (50S ribosomal protein L17); rpmG (50S ribosomal protein L33); infA (Translation initiation factor IF-1) -> Ribosomal protein
OKL45534.1 (Preprotein translocase subunit Tim44); OKL45535.1 (Hypothetical protein); OKL45536.1 (Hypothetical protein); OKL45635.1 (Hypothetical protein); OKL45537.1 (Coenzyme A pyrophosphatase); OKL45538.1 (Hypothetical protein); OKL45539.1 (AAA family ATPase); OKL45540.1 (Hypothetical protein); OKL45541.1 (RNA-binding protein); OKL45542.1 (Hypothetical protein); OKL44672.1 (Hypothetical protein); mgsA (Methylglyoxal synthase); OKL44445.1 (Hypothetical protein); OKL44724.1 (TIGR02302 family protein); OKL42832.1 (Hypothetical protein) -> Mixed, incl. Class I glutamine amidotransferase-like, and Tim44-like domain
OKL45535.1 (Hypothetical protein); OKL45536.1 (Hypothetical protein); OKL45635.1 (Hypothetical protein); OKL45537.1 (Coenzyme A pyrophosphatase); OKL45538.1 (Hypothetical protein); mgsA (Methylglyoxal synthase) -> Mixed, incl. RNA 3-end processing, and MGS-like domain
OKL45539.1 (AAA family ATPase); OKL45540.1 (Hypothetical protein); OKL45541.1 (RNA-binding protein); OKL45542.1 (Hypothetical protein); OKL44724.1 (TIGR02302 family protein); OKL42832.1 (Hypothetical protein) -> Mixed, incl. Methanol metabolic process, and Class I glutamine amidotransferase-like
rpsD (30S ribosomal protein S4); rplY (50S ribosomal protein L25/general stress protein Ctc); rpmB (50S ribosomal protein L28); rpmF (50S ribosomal protein L32); rplT (50S ribosomal protein L20); rpmI (50S ribosomal protein L35); rplU (50S ribosomal protein L21); rpmA (50S ribosomal protein L27); rpsO (30S ribosomal protein S15); rpsT (30S ribosomal protein S20); rpsP (30S ribosomal protein S16); rplS (50S ribosomal protein L19); rpmJ (50S ribosomal protein L36); rpsU (30S ribosomal protein S21); rpmE (50S ribosomal protein L31); rpsB (30S ribosomal protein S2); rpsI (30S ribosomal protein S9); rplM (50S ribosomal protein L13); rpsF (30S ribosomal protein S6); rpsR (30S ribosomal protein S18); rplI (50S ribosomal protein L9); fusA (Hypothetical protein); rpsG (30S ribosomal protein S7); rpsL (30S ribosomal protein S12); rplL (50S ribosomal protein L7/L12); rplJ (50S ribosomal protein L10); rplA (50S ribosomal protein L1); rpsJ (Elongation factor Tu); rplC (50S ribosomal protein L3); rplD (50S ribosomal protein L4); rplW (50S ribosomal protein L23); rplB (50S ribosomal protein L2); rpsS (30S ribosomal protein S19); rplV (50S ribosomal protein L22); rpsC (30S ribosomal protein S3); rplP (50S ribosomal protein L16); rpmC (50S ribosomal protein L29); rpsQ (30S ribosomal protein S17); rplN (50S ribosomal protein L14); rplX (50S ribosomal protein L24); rplE (50S ribosomal protein L5); rpsN (30S ribosomal protein S14); rpsH (30S ribosomal protein S8); rplF (50S ribosomal protein L6); rplR (50S ribosomal protein L18); rpsE (30S ribosomal protein S5); rpmD (50S ribosomal protein L30); rplO (50S ribosomal protein L15); rpsM (30S ribosomal protein S13); rpsK (30S ribosomal protein S11); rplQ (50S ribosomal protein L17); rpmG (50S ribosomal protein L33); infA (Translation initiation factor IF-1) -> Ribosomal protein
OKL45367.1 (Serine protease); OKL45368.1 (Hypothetical protein); OKL45369.1 (Protease modulator HflC); OKL45370.1 (Protease modulator HflK); OKL44821.1 (2'-5' RNA ligase); OKL44932.1 (Arylesterase); OKL44823.1 (ABC transporter ATP-binding protein); OKL44824.1 (Glycosyl transferase family 1); OKL44825.1 (Hypothetical protein); OKL44826.1 (Hypothetical protein); OKL44534.1 (GCN5 family acetyltransferase); htpX (Protease HtpX); OKL43904.1 (Hypothetical protein); OKL44002.1 (Hypothetical protein); OKL44003.1 (Hypothetical protein); OKL44004.1 (Hypothetical protein); ftsH (Cell division protein FtsH) -> Mixed, incl. Band 7 domain, and Metalloprotease
OKL45367.1 (Serine protease); OKL45368.1 (Hypothetical protein); OKL45369.1 (Protease modulator HflC); OKL45370.1 (Protease modulator HflK); ftsH (Cell division protein FtsH) -> Band 7 domain, and Peptidase S1C
rpsD (30S ribosomal protein S4); rpsO (30S ribosomal protein S15); rpsP (30S ribosomal protein S16); rpsB (30S ribosomal protein S2); rpsI (30S ribosomal protein S9); rplM (50S ribosomal protein L13); rpsG (30S ribosomal protein S7); rplL (50S ribosomal protein L7/L12); rplJ (50S ribosomal protein L10); rplA (50S ribosomal protein L1); rpsJ (Elongation factor Tu); rplC (50S ribosomal protein L3); rplD (50S ribosomal protein L4); rplW (50S ribosomal protein L23); rplB (50S ribosomal protein L2); rpsS (30S ribosomal protein S19); rplV (50S ribosomal protein L22); rpsC (30S ribosomal protein S3); rplP (50S ribosomal protein L16); rpmC (50S ribosomal protein L29); rpsQ (30S ribosomal protein S17); rplN (50S ribosomal protein L14); rplX (50S ribosomal protein L24); rplE (50S ribosomal protein L5); rpsN (30S ribosomal protein S14); rpsH (30S ribosomal protein S8); rplF (50S ribosomal protein L6); rplR (50S ribosomal protein L18); rpsE (30S ribosomal protein S5); rpmD (50S ribosomal protein L30); rplO (50S ribosomal protein L15); rpsM (30S ribosomal protein S13); rpsK (30S ribosomal protein S11); rplQ (50S ribosomal protein L17); infA (Translation initiation factor IF-1) -> Ribosomal protein
OKL44821.1 (2'-5' RNA ligase); OKL44932.1 (Arylesterase); OKL44823.1 (ABC transporter ATP-binding protein); OKL44824.1 (Glycosyl transferase family 1); OKL44826.1 (Hypothetical protein) -> Mixed, incl. Regulation of signaling, and SGNH hydrolase superfamily
rplM (50S ribosomal protein L13); rplL (50S ribosomal protein L7/L12); rplJ (50S ribosomal protein L10); rplA (50S ribosomal protein L1); rplC (50S ribosomal protein L3); rplD (50S ribosomal protein L4); rplW (50S ribosomal protein L23); rplB (50S ribosomal protein L2); rplV (50S ribosomal protein L22); rplP (50S ribosomal protein L16); rpmC (50S ribosomal protein L29); rplN (50S ribosomal protein L14); rplX (50S ribosomal protein L24); rplE (50S ribosomal protein L5); rplF (50S ribosomal protein L6); rplR (50S ribosomal protein L18); rpmD (50S ribosomal protein L30); rplO (50S ribosomal protein L15); rplQ (50S ribosomal protein L17) -> Ribosomal protein
miaA (tRNA (adenosine(37)-N6)-dimethylallyltransferase MiaA); OKL42849.1 (Hypothetical protein); OKL42875.1 (Crossover junction endodeoxyribonuclease RuvA); OKL42851.1 (Metal-dependent hydrolase); OKL42852.1 (Hypothetical protein) -> Mixed, incl. YqgF/RNase H-like domain, and Lactone metabolic process
nadK (NAD kinase); OKL45229.1 (Molybdenum cofactor biosynthesis protein); OKL45389.1 (Hypothetical protein); OKL45636.1 (Hypothetical protein); OKL45051.1 (NAD(P) transhydrogenase subunit alpha); pntB (NAD(P) transhydrogenase subunit beta); OKL45053.1 (Hypothetical protein); OKL45054.1 (Hypothetical protein); OKL44661.1 (NUDIX hydrolase); OKL44419.1 (Hypothetical protein); OKL44420.1 (Cysteine biosynthesis protein CysZ); OKL44421.1 (Phosphoglycerate mutase); OKL44422.1 (Hypothetical protein); OKL44424.1 (Nucleoid-associated protein); recR (Recombination protein RecR); OKL44426.1 (Hypothetical protein); OKL44427.1 (Septation protein A); OKL43939.1 (Nicotinate phosphoribosyltransferase); OKL43491.1 (Damage-inducible protein CinA); OKL42961.1 (Hypothetical protein); nadE (NAD+ synthase); OKL43162.1 (Hypothetical protein); OKL43232.1 (Peptidase S9); OKL42549.1 (Nicotinate-nucleotide diphosphorylase (carboxylating)); OKL42550.1 (L-aspartate oxidase); nadA (Quinolinate synthase); OKL42614.1 (Hypothetical protein) -> Mixed, incl. Nicotinate and nicotinamide metabolism, and Glycosyltransferase family 87
nadK (NAD kinase); OKL45229.1 (Molybdenum cofactor biosynthesis protein); OKL45389.1 (Hypothetical protein); OKL45636.1 (Hypothetical protein); OKL45051.1 (NAD(P) transhydrogenase subunit alpha); pntB (NAD(P) transhydrogenase subunit beta); OKL45053.1 (Hypothetical protein); OKL45054.1 (Hypothetical protein); OKL44661.1 (NUDIX hydrolase); OKL44422.1 (Hypothetical protein); OKL43939.1 (Nicotinate phosphoribosyltransferase); OKL43491.1 (Damage-inducible protein CinA); OKL42961.1 (Hypothetical protein); nadE (NAD+ synthase); OKL43162.1 (Hypothetical protein); OKL42549.1 (Nicotinate-nucleotide diphosphorylase (carboxylating)); OKL42550.1 (L-aspartate oxidase); nadA (Quinolinate synthase); OKL42614.1 (Hypothetical protein) -> Mixed, incl. Pyridine nucleotide metabolic process, and Glycosyltransferase family 87
nadK (NAD kinase); OKL45229.1 (Molybdenum cofactor biosynthesis protein); OKL45389.1 (Hypothetical protein); OKL45636.1 (Hypothetical protein); OKL44661.1 (NUDIX hydrolase); OKL44422.1 (Hypothetical protein); OKL43939.1 (Nicotinate phosphoribosyltransferase); OKL43491.1 (Damage-inducible protein CinA); nadE (NAD+ synthase); OKL42549.1 (Nicotinate-nucleotide diphosphorylase (carboxylating)); OKL42550.1 (L-aspartate oxidase); nadA (Quinolinate synthase); OKL42614.1 (Hypothetical protein) -> Pyridine nucleotide biosynthetic process, and NUDIX domain
nadK (NAD kinase); OKL45229.1 (Molybdenum cofactor biosynthesis protein); OKL45636.1 (Hypothetical protein); OKL44422.1 (Hypothetical protein); OKL43939.1 (Nicotinate phosphoribosyltransferase); OKL43491.1 (Damage-inducible protein CinA); nadE (NAD+ synthase); OKL42614.1 (Hypothetical protein) -> Pyridine nucleotide metabolic process, and CDP-alcohol phosphatidyltransferase
rplM (50S ribosomal protein L13); rplJ (50S ribosomal protein L10); rplC (50S ribosomal protein L3); rplW (50S ribosomal protein L23); rplV (50S ribosomal protein L22); rplP (50S ribosomal protein L16); rpmC (50S ribosomal protein L29); rplN (50S ribosomal protein L14); rplX (50S ribosomal protein L24); rplE (50S ribosomal protein L5); rplF (50S ribosomal protein L6); rplR (50S ribosomal protein L18); rpmD (50S ribosomal protein L30); rplO (50S ribosomal protein L15) -> Large ribosomal subunit, and rRNA-binding
rplJ (50S ribosomal protein L10); rplC (50S ribosomal protein L3); rplW (50S ribosomal protein L23); rplV (50S ribosomal protein L22); rpmC (50S ribosomal protein L29); rplX (50S ribosomal protein L24); rplF (50S ribosomal protein L6); rplR (50S ribosomal protein L18); rpmD (50S ribosomal protein L30) -> Mixed, incl. Large ribosomal subunit, and KOW (Kyprides, Ouzounis, Woese) motif.
OKL44419.1 (Hypothetical protein); OKL44420.1 (Cysteine biosynthesis protein CysZ); OKL44421.1 (Phosphoglycerate mutase); OKL44424.1 (Nucleoid-associated protein); recR (Recombination protein RecR); OKL44426.1 (Hypothetical protein); OKL44427.1 (Septation protein A) -> Mixed, incl. Septation, and Response to radiation
OKL44226.1 (SAM-dependent methyltransferase); OKL44227.1 (RNA methyltransferase); OKL44228.1 (NAD(P)-dependent oxidoreductase); OKL44229.1 (Hypothetical protein); OKL44230.1 (Hypothetical protein) -> Mixed, incl. Conserved hypothetical protein 95, and RNA 2-O ribose methyltransferase substrate binding
OKL42381.1 (Oxidoreductase); OKL45855.1 (Isocitrate lyase); OKL45873.1 (ABC transporter substrate-binding protein); OKL45866.1 (Pyruvate dehydrogenase); OKL45867.1 (Hypothetical protein); OKL45868.1 (NAD-dependent succinate-semialdehyde dehydrogenase); OKL45869.1 (Hypothetical protein); glcB (Malate synthase G); OKL45237.1 (Pyruvate, phosphate dikinase); OKL45257.1 (Indolepyruvate ferredoxin oxidoreductase); OKL45278.1 (Converts isocitrate to alpha ketoglutarate); prs (Phosphoribosylpyrophosphate synthetase); fumC (Class II fumarate hydratase); OKL44922.1 (Aconitate hydratase); OKL44732.1 (2-oxoglutarate ferredoxin oxidoreductase subunit alpha); OKL44733.1 (2-oxoacid:ferredoxin oxidoreductase subunit beta); OKL44161.1 (Dihydrolipoamide dehydrogenase); OKL44162.1 (Mercuric reductase); ackA (Acetate kinase); OKL44173.1 (enoyl-CoA hydratase); pckA (Phosphoenolpyruvate carboxykinase); OKL44401.1 (Dihydrolipoyl dehydrogenase); OKL44402.1 (Dihydrolipoamide succinyltransferase); sucA (SucA); sucD (succinate--CoA ligase subunit alpha); sucC (succinate--CoA ligase subunit beta); mdh (Malate dehydrogenase); OKL44415.1 (Succinate dehydrogenase iron-sulfur subunit); OKL44416.1 (Fumarate reductase (quinol) flavoprotein subunit); OKL44417.1 (Succinate dehydrogenase); OKL44418.1 (Succinate dehydrogenase, cytochrome b556 subunit); ldh (L-lactate dehydrogenase); OKL44579.1 (Malic enzyme); acsA (Acetyl-coenzyme A synthetase); OKL44643.1 (malyl-CoA thiolesterase); OKL43943.1 (Ferredoxin); OKL43947.1 (Pyruvate carboxylase); OKL44114.1 (AMP-dependent synthetase); ackA-2 (Acetate kinase); OKL43496.1 (E3 component of alpha keto acid dehydrogenase complexes LpdC); OKL43498.1 (Pyruvate dehydrogenase complex dihydrolipoamide acetyltransferase); OKL43499.1 (Pyruvate dehydrogenase complex E1 component subunit beta); pdhA (Pyruvate dehydrogenase (acetyl-transferring) E1 component subunit alph); OKL43503.1 (Hypothetical protein); gltA (Citrate (Si)-synthase); glnA (Forms a homododecamer); glyA (Serine hydroxymethyltransferase); OKL43064.1 (Glutathione-disulfide reductase); OKL43121.1 (Fumarate hydratase); OKL42416.1 (GNAT family N-acetyltransferase); gcvT (Glycine cleavage system protein T); gcvH (Glycine cleavage system protein H); gcvPA (Glycine dehydrogenase); OKL42509.1 (Glycine dehydrogenase (aminomethyl-transferring)); OKL42534.1 (Malic enzyme) -> Citrate cycle (TCA cycle), and Glycine metabolic process
OKL42381.1 (Oxidoreductase); OKL45855.1 (Isocitrate lyase); glcB (Malate synthase G); OKL45237.1 (Pyruvate, phosphate dikinase); OKL45257.1 (Indolepyruvate ferredoxin oxidoreductase); OKL45278.1 (Converts isocitrate to alpha ketoglutarate); fumC (Class II fumarate hydratase); OKL44922.1 (Aconitate hydratase); OKL44732.1 (2-oxoglutarate ferredoxin oxidoreductase subunit alpha); OKL44733.1 (2-oxoacid:ferredoxin oxidoreductase subunit beta); ackA (Acetate kinase); OKL44173.1 (enoyl-CoA hydratase); pckA (Phosphoenolpyruvate carboxykinase); sucD (succinate--CoA ligase subunit alpha); sucC (succinate--CoA ligase subunit beta); mdh (Malate dehydrogenase); OKL44415.1 (Succinate dehydrogenase iron-sulfur subunit); OKL44416.1 (Fumarate reductase (quinol) flavoprotein subunit); OKL44417.1 (Succinate dehydrogenase); OKL44418.1 (Succinate dehydrogenase, cytochrome b556 subunit); ldh (L-lactate dehydrogenase); OKL44579.1 (Malic enzyme); acsA (Acetyl-coenzyme A synthetase); OKL44643.1 (malyl-CoA thiolesterase); OKL43943.1 (Ferredoxin); OKL43947.1 (Pyruvate carboxylase); OKL44114.1 (AMP-dependent synthetase); ackA-2 (Acetate kinase); OKL43503.1 (Hypothetical protein); gltA (Citrate (Si)-synthase); OKL43121.1 (Fumarate hydratase); OKL42416.1 (GNAT family N-acetyltransferase); OKL42534.1 (Malic enzyme) -> Citrate cycle (TCA cycle), and acetyl-CoA biosynthetic process
OKL45855.1 (Isocitrate lyase); glcB (Malate synthase G); OKL45237.1 (Pyruvate, phosphate dikinase); OKL45257.1 (Indolepyruvate ferredoxin oxidoreductase); OKL44732.1 (2-oxoglutarate ferredoxin oxidoreductase subunit alpha); OKL44733.1 (2-oxoacid:ferredoxin oxidoreductase subunit beta); ackA (Acetate kinase); OKL44173.1 (enoyl-CoA hydratase); pckA (Phosphoenolpyruvate carboxykinase); ldh (L-lactate dehydrogenase); OKL44579.1 (Malic enzyme); acsA (Acetyl-coenzyme A synthetase); OKL44643.1 (malyl-CoA thiolesterase); OKL43943.1 (Ferredoxin); OKL43947.1 (Pyruvate carboxylase); OKL44114.1 (AMP-dependent synthetase); ackA-2 (Acetate kinase); OKL42416.1 (GNAT family N-acetyltransferase); OKL42534.1 (Malic enzyme) -> Mixed, incl. acetyl-CoA biosynthetic process, and Malate dehydrogenase activity
OKL45855.1 (Isocitrate lyase); glcB (Malate synthase G); ackA (Acetate kinase); OKL44173.1 (enoyl-CoA hydratase); OKL44579.1 (Malic enzyme); acsA (Acetyl-coenzyme A synthetase); OKL44643.1 (malyl-CoA thiolesterase); OKL44114.1 (AMP-dependent synthetase); ackA-2 (Acetate kinase); OKL42534.1 (Malic enzyme) -> acetyl-CoA biosynthetic process, and Malic enzyme activity
OKL45855.1 (Isocitrate lyase); glcB (Malate synthase G); OKL44579.1 (Malic enzyme); ackA-2 (Acetate kinase); OKL42534.1 (Malic enzyme) -> Malic enzyme activity, and ICL/PEPM domain
OKL45257.1 (Indolepyruvate ferredoxin oxidoreductase); OKL44732.1 (2-oxoglutarate ferredoxin oxidoreductase subunit alpha); OKL44733.1 (2-oxoacid:ferredoxin oxidoreductase subunit beta); ldh (L-lactate dehydrogenase); OKL43943.1 (Ferredoxin); OKL42416.1 (GNAT family N-acetyltransferase) -> Mixed, incl. Pyruvate ferredoxin/flavodoxin oxidoreductase, and 3Fe-4S
OKL45278.1 (Converts isocitrate to alpha ketoglutarate); fumC (Class II fumarate hydratase); OKL44922.1 (Aconitate hydratase); sucD (succinate--CoA ligase subunit alpha); sucC (succinate--CoA ligase subunit beta); mdh (Malate dehydrogenase); OKL44415.1 (Succinate dehydrogenase iron-sulfur subunit); OKL44416.1 (Fumarate reductase (quinol) flavoprotein subunit); OKL44417.1 (Succinate dehydrogenase); OKL44418.1 (Succinate dehydrogenase, cytochrome b556 subunit); gltA (Citrate (Si)-synthase); OKL43121.1 (Fumarate hydratase) -> Tricarboxylic acid cycle
OKL44415.1 (Succinate dehydrogenase iron-sulfur subunit); OKL44416.1 (Fumarate reductase (quinol) flavoprotein subunit); OKL44417.1 (Succinate dehydrogenase); OKL44418.1 (Succinate dehydrogenase, cytochrome b556 subunit); OKL43121.1 (Fumarate hydratase) -> Succinate dehydrogenase activity
OKL45873.1 (ABC transporter substrate-binding protein); OKL45866.1 (Pyruvate dehydrogenase); OKL45867.1 (Hypothetical protein); OKL45869.1 (Hypothetical protein); prs (Phosphoribosylpyrophosphate synthetase); OKL44161.1 (Dihydrolipoamide dehydrogenase); OKL44162.1 (Mercuric reductase); OKL44401.1 (Dihydrolipoyl dehydrogenase); OKL44402.1 (Dihydrolipoamide succinyltransferase); sucA (SucA); OKL43496.1 (E3 component of alpha keto acid dehydrogenase complexes LpdC); OKL43498.1 (Pyruvate dehydrogenase complex dihydrolipoamide acetyltransferase); OKL43499.1 (Pyruvate dehydrogenase complex E1 component subunit beta); pdhA (Pyruvate dehydrogenase (acetyl-transferring) E1 component subunit alph); glnA (Forms a homododecamer); glyA (Serine hydroxymethyltransferase); OKL43064.1 (Glutathione-disulfide reductase); gcvT (Glycine cleavage system protein T); gcvH (Glycine cleavage system protein H); gcvPA (Glycine dehydrogenase); OKL42509.1 (Glycine dehydrogenase (aminomethyl-transferring)) -> Oxidoreductase complex, and Pyridine nucleotide-disulphide oxidoreductase, class I
OKL45873.1 (ABC transporter substrate-binding protein); OKL45866.1 (Pyruvate dehydrogenase); OKL45867.1 (Hypothetical protein); OKL45869.1 (Hypothetical protein); prs (Phosphoribosylpyrophosphate synthetase); OKL44401.1 (Dihydrolipoyl dehydrogenase); OKL44402.1 (Dihydrolipoamide succinyltransferase); sucA (SucA); OKL43496.1 (E3 component of alpha keto acid dehydrogenase complexes LpdC); OKL43498.1 (Pyruvate dehydrogenase complex dihydrolipoamide acetyltransferase); OKL43499.1 (Pyruvate dehydrogenase complex E1 component subunit beta); pdhA (Pyruvate dehydrogenase (acetyl-transferring) E1 component subunit alph); OKL43064.1 (Glutathione-disulfide reductase) -> Oxidoreductase activity, acting on the aldehyde or oxo group of donors, disulfide as acceptor, and S-acyltransferase activity
OKL45873.1 (ABC transporter substrate-binding protein); OKL45866.1 (Pyruvate dehydrogenase); OKL45867.1 (Hypothetical protein); OKL45869.1 (Hypothetical protein); OKL43499.1 (Pyruvate dehydrogenase complex E1 component subunit beta) -> Oxidoreductase activity, acting on the aldehyde or oxo group of donors, disulfide as acceptor, and S-acyltransferase activity
OKL44401.1 (Dihydrolipoyl dehydrogenase); OKL44402.1 (Dihydrolipoamide succinyltransferase); sucA (SucA); OKL43496.1 (E3 component of alpha keto acid dehydrogenase complexes LpdC); OKL43498.1 (Pyruvate dehydrogenase complex dihydrolipoamide acetyltransferase); pdhA (Pyruvate dehydrogenase (acetyl-transferring) E1 component subunit alph) -> e3 binding domain, and Dehydrogenase E1 component
glyA (Serine hydroxymethyltransferase); gcvT (Glycine cleavage system protein T); gcvH (Glycine cleavage system protein H); gcvPA (Glycine dehydrogenase); OKL42509.1 (Glycine dehydrogenase (aminomethyl-transferring)) -> Glycine metabolic process
rplM (50S ribosomal protein L13); rplP (50S ribosomal protein L16); rplN (50S ribosomal protein L14); rplE (50S ribosomal protein L5); rplO (50S ribosomal protein L15) -> Large ribosomal subunit, and tRNA-binding
OKL42342.1 (Glutamine synthetase); OKL45665.1 (NAD-dependent succinate-semialdehyde dehydrogenase); murI (Glutamate racemase); OKL45315.1 (Hypothetical protein); OKL45411.1 (5-oxoprolinase); proC (Pyrroline-5-carboxylate reductase); OKL45557.1 (Hypothetical protein); OKL45558.1 (Glutamate decarboxylase); OKL45640.1 (Amino acid transporter); glsA (Glutaminase); OKL45064.1 (Gamma-butyrobetaine hydroxylase); OKL45149.1 (Diaminobutyrate--2-oxoglutarate transaminase); gabD (Succinate-semialdehyde dehydrogenase (NADP(+))); OKL44983.1 (Bifunctional proline dehydrogenase/L-glutamate gamma-semialdehyde dehy); OKL44188.1 (Carbon-nitrogen hydrolase); proB (Glutamate 5-kinase); proA (Gamma-glutamyl-phosphate reductase); OKL44487.1 (Glutamate synthase); OKL44536.1 (Aldehyde dehydrogenase); OKL43988.1 (Amino acid dehydrogenase); gltD (Glutamate synthase is composed of subunits alpha and beta); OKL44011.1 (Glutamate synthase subunit alpha); OKL43809.1 (Hypothetical protein); OKL43132.1 (Oxidoreductase); OKL43148.1 (Saccharopine dehydrogenase); OKL43150.1 (Methylmalonate-semialdehyde dehydrogenase (acylating)); OKL42402.1 (Oxidoreductase); OKL42552.1 (NADPH:quinone dehydrogenase); OKL42663.1 (Aldehyde dehydrogenase) -> Mixed, incl. Aldehyde dehydrogenase domain, and Glutamate metabolic process
murI (Glutamate racemase); OKL45411.1 (5-oxoprolinase); proC (Pyrroline-5-carboxylate reductase); OKL44983.1 (Bifunctional proline dehydrogenase/L-glutamate gamma-semialdehyde dehy); OKL44188.1 (Carbon-nitrogen hydrolase); proB (Glutamate 5-kinase); proA (Gamma-glutamyl-phosphate reductase); OKL44487.1 (Glutamate synthase); OKL43988.1 (Amino acid dehydrogenase); gltD (Glutamate synthase is composed of subunits alpha and beta); OKL44011.1 (Glutamate synthase subunit alpha) -> Proline metabolic process, and Glutamate synthase activity
